L-valine biosynthesis in Segatella baroniae F0067

Class: Amino-acid biosynthesis. Proteins placed by automatic annotation (unreviewed entries).

Sub-pathway: L-valine from pyruvate
Step 1 of 4: acetolactate synthase (EC 2.2.1.6). Genes: ilvN (HMPREF9135_1266, U2QGS2), ilvB (HMPREF9135_1265, U2QP28)
  2 pyruvate + H(+) = (2S)-2-acetolactate + CO2 [RHEA:25249]
Step 3 of 4: dihydroxy-acid dehydratase (EC 4.2.1.9). Genes: ilvD (HMPREF9135_1264, U2NR80)
  (2R)-2,3-dihydroxy-3-methylbutanoate = 3-methyl-2-oxobutanoate + H2O [RHEA:24809]
  (2R,3R)-2,3-dihydroxy-3-methylpentanoate = (S)-3-methyl-2-oxopentanoate + H2O [RHEA:27694]
Step 4 of 4: branched-chain-amino-acid transaminase (EC 2.6.1.42). Genes: ilvE (HMPREF9135_2255, U2QHF9)
  L-valine + 2-oxoglutarate = 3-methyl-2-oxobutanoate + L-glutamate [RHEA:24813]
  L-isoleucine + 2-oxoglutarate = (S)-3-methyl-2-oxopentanoate + L-glutamate [RHEA:24801]
  L-leucine + 2-oxoglutarate = 4-methyl-2-oxopentanoate + L-glutamate [RHEA:18321]

Not placed at a step:
Other members. Genes: ilvC (HMPREF9135_1268, U2QGW0)
